A KEGG organism pathway
Organism: Martes martes (European pine marten)
Projected from a reference pathway through KEGG orthologs, so not all of it need apply to this organism.
Only part of this genome's gene assignments is listed here.

Reactions:
- Dopamine => 3,4-Dihydroxyphenylacetaldehyde. Dopamine + H2O + Oxygen <=> 3,4-Dihydroxyphenylacetaldehyde + Ammonia + Hydrogen peroxide (R04300, EC 1.4.3.21). Catalysed by primary-amine oxidase: AOC2 (308356988), AOC3 (308357058), LOC308357093 (308357093).
- L-Tyrosine => 3-(4-Hydroxyphenyl)pyruvate. L-Tyrosine + 2-Oxoglutarate <=> 3-(4-Hydroxyphenyl)pyruvate + L-Glutamate (R00734, EC 2.6.1.1, 2.6.1.5). Catalysed by tyrosine aminotransferase: TAT (308358824); aspartate aminotransferase, mitochondrial: GOT2 (308358000).

Name of this pathway: Isoquinoline alkaloid biosynthesis - Martes martes (European pine marten)
KEGG pathway mmaq00950
Class: Metabolism > Biosynthesis of other secondary metabolites

Isoquinoline alkaloids are tyrosine-derived plant alkaloids with an isoquinoline skeleton. Among them benzylisoquinoline alkaloids form an important group with potent pharmacological activity, including analgesic compounds of morphine and codeine, and anti-infective agents of berberine, palmatine, and magnoflorine. Biosynthesis of isoquinoline alkaloids proceeds via decarboxylation of tyrosine or DOPA to yield dopamine, which together with 4-hydroxyphenylacetaldehyde, an aldehyde derived from tyrosine, is converted to reticuline, an important precursor of various benzylisoquinoline alkaloids.
